MapMan bin: RNA biosynthesis > organelle machinery > RNA polymerase activities > plastid-encoded RNA polymerase (PEP) complex > essential co-factor components
Species: Eragrostis curvula
Database: MapMan bin assignment (PLAZA 5.0)
Identifier: 15.6.1.2.2
Parent bin: RNA biosynthesis > organelle machinery > RNA polymerase activities > plastid-encoded RNA polymerase (PEP) complex
Child terms with annotated genes: RNA biosynthesis > organelle machinery > RNA polymerase activities > plastid-encoded RNA polymerase (PEP) complex > essential co-factor components > component PAP1/TAC3 (1); RNA biosynthesis > organelle machinery > RNA polymerase activities > plastid-encoded RNA polymerase (PEP) complex > essential co-factor components > component PAP10/TrxZ (2); RNA biosynthesis > organelle machinery > RNA polymerase activities > plastid-encoded RNA polymerase (PEP) complex > essential co-factor components > component PAP11/MURE (2); RNA biosynthesis > organelle machinery > RNA polymerase activities > plastid-encoded RNA polymerase (PEP) complex > essential co-factor components > component PAP2/TAC2 (2); RNA biosynthesis > organelle machinery > RNA polymerase activities > plastid-encoded RNA polymerase (PEP) complex > essential co-factor components > component PAP3/TAC10 (1); RNA biosynthesis > organelle machinery > RNA polymerase activities > plastid-encoded RNA polymerase (PEP) complex > essential co-factor components > component PAP4/FSD3 (1); RNA biosynthesis > organelle machinery > RNA polymerase activities > plastid-encoded RNA polymerase (PEP) complex > essential co-factor components > component PAP5/TAC12 (1); RNA biosynthesis > organelle machinery > RNA polymerase activities > plastid-encoded RNA polymerase (PEP) complex > essential co-factor components > component PAP6/FLN1 (1); RNA biosynthesis > organelle machinery > RNA polymerase activities > plastid-encoded RNA polymerase (PEP) complex > essential co-factor components > component PAP7/TAC14 (2); RNA biosynthesis > organelle machinery > RNA polymerase activities > plastid-encoded RNA polymerase (PEP) complex > essential co-factor components > component PAP8/TAC6 (2)

RNA biosynthesis > organelle machinery > RNA polymerase activities > plastid-encoded RNA polymerase (PEP) complex > essential co-factor components > component PAP1/TAC3 (1):
EJB05_22078

RNA biosynthesis > organelle machinery > RNA polymerase activities > plastid-encoded RNA polymerase (PEP) complex > essential co-factor components > component PAP10/TrxZ (2):
EJB05_49603, EJB05_49604

RNA biosynthesis > organelle machinery > RNA polymerase activities > plastid-encoded RNA polymerase (PEP) complex > essential co-factor components > component PAP11/MURE (2):
EJB05_51566, EJB05_23487

RNA biosynthesis > organelle machinery > RNA polymerase activities > plastid-encoded RNA polymerase (PEP) complex > essential co-factor components > component PAP2/TAC2 (2):
EJB05_03778, EJB05_51521

RNA biosynthesis > organelle machinery > RNA polymerase activities > plastid-encoded RNA polymerase (PEP) complex > essential co-factor components > component PAP3/TAC10 (1):
EJB05_18061

RNA biosynthesis > organelle machinery > RNA polymerase activities > plastid-encoded RNA polymerase (PEP) complex > essential co-factor components > component PAP4/FSD3 (1):
EJB05_46348

RNA biosynthesis > organelle machinery > RNA polymerase activities > plastid-encoded RNA polymerase (PEP) complex > essential co-factor components > component PAP5/TAC12 (1):
EJB05_16847

RNA biosynthesis > organelle machinery > RNA polymerase activities > plastid-encoded RNA polymerase (PEP) complex > essential co-factor components > component PAP6/FLN1 (1):
EJB05_18426

RNA biosynthesis > organelle machinery > RNA polymerase activities > plastid-encoded RNA polymerase (PEP) complex > essential co-factor components > component PAP7/TAC14 (2):
EJB05_36295, EJB05_57548

RNA biosynthesis > organelle machinery > RNA polymerase activities > plastid-encoded RNA polymerase (PEP) complex > essential co-factor components > component PAP8/TAC6 (2):
EJB05_03013 EJB05_29980
